Lysine biosynthesis in Eubacterium minutum ATCC 700079

Genome GCA_003433295.1 (Clostridia); 4 of 12 orthologous groups present.

- MetL1, Aspartate kinase (COG0527; EC 2.7.2.4): AXF21_07250 (ASS41669.1, 436 aa)
  L-aspartate + ATP = 4-phospho-L-aspartate + ADP
- Asd, Aspartate-semialdehyde dehydrogenase (COG0136; EC 1.2.1.11): AXF21_01585 (ASS41832.1, 361 aa)
  L-aspartate 4-semialdehyde + phosphate + NADP(+) = 4-phospho-L-aspartate + NADPH + H(+)
- AbgB, N-acetyldiaminopimelate deacetylase (COG1473; EC 3.5.1.47): AXF21_01660 (ASS41833.1, 371 aa), AXF21_03290 (ASS41013.1, 392 aa)
  N-acetyl-(2S,6S)-2,6-diaminopimelate + H2O = (2S,6S)-2,6-diaminopimelate + acetate
- ARO8, 2-aminoadipate aminotransferase (COG1167; EC 2.6.1.39): AXF21_06625 (ASS41572.1, 461 aa), AXF21_07435 (ASS41701.1, 492 aa)
  L-2-aminoadipate + 2-oxoglutarate = 2-oxoadipate + L-glutamate
Not found in this genome: DapA (COG0329), DapB (COG0289), DapD (COG2171), DapF (COG0253), LysA (COG0019), LysX (COG0189), Lys2b (COG3320), Saccharopine reductase (COG1748)
